# Aminobenzoate degradation - Arthrobacter sp. PAMC25564
KEGG pathway artp00627
Organism: Arthrobacter sp. PAMC25564 (Prokaryotes > Bacteria > Actinomycetota > Arthrobacter)
Derived from the reference map by orthology, which does not show that the pathway is active here.
Class: Metabolism > Xenobiotics biodegradation and metabolism

Reactions
  Benzoyl phosphate => Benzoate. Benzoyl phosphate + H2O <=> Benzoate + Orthophosphate (R01421, EC 3.6.1.7). Catalysed by acylphosphatase: E5206_18275.
  Vanillate => 3,4-Dihydroxybenzoate. Vanillate + Oxygen + NADH + H+ <=> 3,4-Dihydroxybenzoate + NAD+ + H2O + Formaldehyde (R05274, EC 1.14.13.82). Catalysed by vanillate monooxygenase: E5206_02400; vanillate monooxygenase ferredoxin subunit: E5206_02395.
  4-Hydroxybenzaldehyde => 4-Hydroxybenzoate. 4-Hydroxybenzaldehyde + NAD+ + H2O <=> 4-Hydroxybenzoate + NADH + H+ (R01293, EC 1.2.1.28). Catalysed by benzaldehyde dehydrogenase (NAD): E5206_05315, E5206_17050.
  4-Hydroxyphenylglyoxylate => 4-Hydroxybenzaldehyde. 4-Hydroxyphenylglyoxylate <=> 4-Hydroxybenzaldehyde + CO2 (R02672, EC 4.1.1.7). Catalysed by benzoylformate decarboxylase: E5206_05310.
  Links Ferulate and Feruloyl-CoA. Ferulate + CoA + ATP <=> Feruloyl-CoA + Products of ATP breakdown (R05744, EC 6.2.1.34). Catalysed by trans-feruloyl-CoA synthase: E5206_04705.
  alpha-Oxo-benzeneacetic acid => Benzaldehyde. alpha-Oxo-benzeneacetic acid <=> Benzaldehyde + CO2 (R01764, EC 4.1.1.7). Catalysed by benzoylformate decarboxylase: E5206_05310.
  Benzaldehyde => Benzoate. Benzaldehyde + NAD+ + H2O <=> Benzoate + NADH + H+ (R01419, EC 1.2.1.28). Catalysed by benzaldehyde dehydrogenase (NAD): E5206_05315, E5206_17050.
  Phenol => Catechol. Phenol + Oxygen + NADPH + H+ <=> Catechol + NADP+ + H2O (R00815, EC 1.14.13.7). Catalysed by phenol 2-monooxygenase (NADPH): E5206_16030.
  Crotonoyl-CoA => (S)-3-Hydroxybutanoyl-CoA. (S)-3-Hydroxybutanoyl-CoA <=> Crotonoyl-CoA + H2O (R03026, EC 4.2.1.17). Catalysed by enoyl-CoA hydratase: E5206_01255.
  Benzamide => Benzoate. Benzamide + H2O <=> Benzoate + Ammonia (R05590, EC 3.5.1.4). Catalysed by amidase: E5206_02235.
  2-Pyrone-4,6-dicarboxylate => (1E)-4-Oxobut-1-ene-1,2,4-tricarboxylate. 2-Pyrone-4,6-dicarboxylate + H2O <=> (1E)-4-Oxobut-1-ene-1,2,4-tricarboxylate (R04277, EC 3.1.1.57). Catalysed by 2-pyrone-4,6-dicarboxylate lactonase: E5206_14130.
  Gallate => (1E)-4-Oxobut-1-ene-1,2,4-tricarboxylate. Gallate + Oxygen <=> (1E)-4-Oxobut-1-ene-1,2,4-tricarboxylate (R09565, EC 1.13.11.57). Catalysed by gallate dioxygenase: E5206_14135.
  2-Hydroxy-2-hydropyrone-4,6-dicarboxylate + NAD+ <=> 2-Pyrone-4,6-dicarboxylate + NADH + H+ (R04278, EC 1.1.1.312). Catalysed by 2-hydroxy-4-carboxymuconate semialdehyde hemiacetal dehydrogenase: E5206_14140.
  2-Hydroxy-2-hydropyrone-4,6-dicarboxylate + NADP+ <=> 2-Pyrone-4,6-dicarboxylate + NADPH + H+ (R04279, EC 1.1.1.312). Catalysed by 2-hydroxy-4-carboxymuconate semialdehyde hemiacetal dehydrogenase: E5206_14140.
